One subsystem of EMBL GEMs Desulfovibrio vulgaris str Miyazaki F, a genome-scale metabolic model of Desulfovibrio vulgaris str Miyazaki F: 16 reactions and 13 genes.
The model file names no subsystems; reactions are grouped by the subsystem or pathway that their identifiers have in BiGG, VMH, KEGG or MetaCyc, so a group may be only a fragment of its pathway.

1. Acetaldehyde reversible transport
   Acetaldehyde [extracellular space] <=> Acetaldehyde [cytosol]
   Genes: none (spontaneous)

2. Benzoate transport (diffusion)
   Benzoate [extracellular space] <=> Benzoate [cytosol]
   Genes: none (spontaneous)

3. Choline transport via proton symport
   Choline [extracellular space] + H+ [extracellular space] <=> Choline [cytosol] + H+ [cytosol]

4. CO2 transporter via diffusion
   CO2 [extracellular space] <=> CO2 [cytosol]
   Genes: none (spontaneous)

5. D lactate transport via proton symport
   H+ [extracellular space] + D-Lactate [extracellular space] <=> H+ [cytosol] + D-Lactate [cytosol]
   Genes: WP_012613241.1 or WP_041727807.1

6. Glycolate transport via proton symport, reversible
   Glycolate [extracellular space] + H+ [extracellular space] <=> Glycolate [cytosol] + H+ [cytosol]
   Genes: WP_012613241.1

7. H2O transport via diffusion
   H2O [extracellular space] <=> H2O [cytosol]
   Genes: none (spontaneous)

8. H2St
   Hydrogen sulfide [extracellular space] <=> Hydrogen sulfide [cytosol]
   Genes: none (spontaneous)

9. Potassium reversible transport  via proton symport
   H+ [extracellular space] + Potassium [extracellular space] => H+ [cytosol] + Potassium [cytosol]
   Genes: WP_012611602.1 or WP_012612291.1 or WP_012612669.1

10. L lactate reversible transport via proton symport
   H+ [extracellular space] + L-Lactate [extracellular space] <=> H+ [cytosol] + L-Lactate [cytosol]
   Genes: WP_012612290.1 or WP_012613241.1

11. Sodium proton antiporter  HNA is 11
   Sodium [cytosol] + H+ [extracellular space] => H+ [cytosol] + Sodium [extracellular space]
   Genes: WP_012612727.1 or WP_015946607.1 or WP_015946679.1

12. Ammonia reversible transport
   Ammonium [extracellular space] <=> Ammonium [cytosol]
   Genes: WP_012612014.1 or WP_015946640.1 (can also be spontaneous)

13. NO transport (diffusion)
   Nitric oxide [extracellular space] <=> Nitric oxide [cytosol]

14. O2 transport  diffusion
   O2 [extracellular space] <=> O2 [cytosol]
   Genes: none (spontaneous)

15. Phosphate reversible transport via symport
   H+ [extracellular space] + Phosphate [extracellular space] <=> H+ [cytosol] + Phosphate [cytosol]
   Genes: WP_015946799.1

16. Spermidine transport out via proton antiport
   Spermidine [cytosol] + H+ [extracellular space] => H+ [cytosol] + Spermidine [extracellular space]
   Genes: WP_012611741.1

Genes: WP_012613241.1, WP_041727807.1, WP_012611602.1, WP_012612291.1, WP_012612669.1, WP_012612290.1, WP_012612727.1, WP_015946607.1, WP_015946679.1, WP_012612014.1, WP_015946640.1, WP_015946799.1, WP_012611741.1

Subsystem: Transport, extracellular